Fatty acid activation in Segniliparus rugosus ATCC BAA 974
Subsystem of EMBL GEMs Segniliparus rugosus ATCC BAA 974, a genome-scale metabolic model of Segniliparus rugosus ATCC BAA 974. It holds 6 reactions and 6 genes.
The model file names no subsystems; reactions are grouped by the subsystem or pathway that their identifiers have in BiGG, VMH, KEGG or MetaCyc, so a group may be only a fragment of its pathway.

- ATP + Coenzyme A + Hexadecanoate (n-C16:0) -> AMP + Palmitoyl-CoA (n-C16:0CoA) + Diphosphate in the cytosol. Fatty acid  CoA ligase  hexadecanoate (EC 6.2.1.3), encoded by WP_007466818.1 or WP_007468889.1 or WP_007470520.1 or WP_021030882.1 or WP_051357458.1.
- ATP + Coenzyme A + Hexadecenoate (n-C16:1) -> AMP + Hexadecenoyl-CoA (n-C16:1CoA) + Diphosphate in the cytosol. Fatty acid  CoA ligase  hexadecenoate, encoded by WP_007466818.1 or WP_021030882.1 or WP_051357458.1.
- ATP + Coenzyme A + Octadecanoate (n-C18:0) -> AMP + Diphosphate + Stearoyl-CoA (n-C18:0CoA) in the cytosol. Fatty acid  CoA ligase  octadecanoate (EC 6.2.1.3), encoded by WP_007466818.1.
- ATP + Coenzyme A + Octadecenoate (n-C18:1) -> AMP + Octadecenoyl-CoA (n-C18:1CoA) + Diphosphate in the cytosol. Fatty acid  CoA ligase  octadecenoate, encoded by WP_007466818.1 or WP_007470558.1 or WP_021030882.1 or WP_051357458.1.
- ATP + Coenzyme A + Arachidic acid -> AMP + Diphosphate + Arachidyl coenzyme A in the cytosol. Fatty-acid--CoA ligase, encoded by WP_007466818.1.
- ATP + Coenzyme A + Octanoate (n-C8:0) -> AMP + Octanoyl-CoA (n-C8:0CoA) + Diphosphate in the cytosol. Fatty-acid--CoA ligase (octanoate) (EC 6.2.1.3), encoded by WP_007466818.1 or WP_007468889.1.